Glyoxylate cycle in Phytophthora sojae strain P6497

Class: Carbohydrate metabolism. Proteins placed by automatic annotation (unreviewed entries).

Sub-pathway: (S)-malate from isocitrate
Step 2 of 2: malate synthase (EC 2.3.3.9). Genes: PHYSODRAFT_552008 (G4YPI1)
  glyoxylate + acetyl-CoA + H2O = (S)-malate + CoA + H(+) [RHEA:18181]
